One subsystem of EMBL GEMs Streptomyces albidoflavus NRRL B 1271, a genome-scale metabolic model of Streptomyces albidoflavus NRRL B 1271: 70 reactions and 2 genes.
The model file names no subsystems; reactions are grouped by the subsystem or pathway that their identifiers have in BiGG, VMH, KEGG or MetaCyc, so a group may be only a fragment of its pathway.

- 2',3'-Cyclic AMP [extracellular space] <=> 2',3'-Cyclic AMP [periplasm]. 23cAMP transport via diffusion (extracellular to periplasm), no gene assigned.
- 2',3'-Cyclic CMP [extracellular space] <=> 2',3'-Cyclic CMP [periplasm]. 23cCMP transport via diffusion (extracellular to periplasm), no gene assigned.
- 2',3'-Cyclic GMP [extracellular space] <=> 2',3'-Cyclic GMP [periplasm]. 23cGMP transport via diffusion (extracellular to periplasm), no gene assigned.
- 2',3'-Cyclic UMP [extracellular space] <=> 2',3'-Cyclic UMP [periplasm]. 23cUMP transport via diffusion (extracellular to periplasm), no gene assigned.
- Adenine [extracellular space] <=> Adenine [periplasm]. Adenine transport via diffusion (extracellular to periplasm), no gene assigned.
- 2-Oxoglutarate [extracellular space] <=> 2-Oxoglutarate [periplasm]. Alpha-ketoglutarate transport via diffusion (extracellular to periplasm), no gene assigned.
- AMP [extracellular space] <=> AMP [periplasm]. AMP transport via diffusion (extracellular to periplasm), no gene assigned.
- L-Ascorbate [extracellular space] <=> L-Ascorbate [periplasm]. L-ascorbate transport via diffusion (extracellular to periplasm), no gene assigned.
- L-Asparagine [extracellular space] <=> L-Asparagine [periplasm]. L-asparagine transport via diffusion (extracellular to periplasm), no gene assigned.
- Arsenite [extracellular space] <=> Arsenite [periplasm]. Arsenite transport via diffusion (extracellular to periplasm), no gene assigned.
- L-Aspartate [extracellular space] <=> L-Aspartate [periplasm]. L-aspartate transport via diffusion (extracellular to periplasm), no gene assigned.
- Butanesulfonate [extracellular space] <=> Butanesulfonate [periplasm]. Butanesulfonate transport via diffusion (extracellular to periplasm), no gene assigned.
- Butyrate (n-C4:0) [extracellular space] <=> Butyrate (n-C4:0) [periplasm]. Butyrate transport via diffusion (extracellular to periplasm), no gene assigned.
- Cys-Gly [extracellular space] <=> Cys-Gly [periplasm]. L-Cysteinylglycine transport via diffusion (extracellular to periplasm), no gene assigned.
- Choline [extracellular space] <=> Choline [periplasm]. Choline transport via diffusion (extracellular to periplasm), no gene assigned.
- N,N'-diacetylchitobiose [extracellular space] <=> N,N'-diacetylchitobiose [periplasm]. Chitobiose transport via diffusion (extracellular to periplasm), no gene assigned.
- Citrate [extracellular space] <=> Citrate [periplasm]. Citrate transport via diffusion (extracellular to periplasm), no gene assigned.
- Cellobiose [extracellular space] <=> Cellobiose [periplasm]. Cellobiose transport transport via diffusion extracellular to periplasm, encoded by WP_015507164.1.
- Cellobiose [periplasm] => Cellobiose [cytosol]. Cellobiose transport via permease, no gene assigned.
- CMP [extracellular space] <=> CMP [periplasm]. CMP transport via diffusion (extracellular to periplasm), no gene assigned.
- Co2+ [extracellular space] <=> Co2+ [periplasm]. Cobalt (Co+2) transport via diffusion (extracellular to periplasm), no gene assigned.
- D-Alanine [extracellular space] <=> D-Alanine [periplasm]. D-Alanine transport via diffusion (extracellular to periplasm), no gene assigned.
- DAMP [extracellular space] <=> DAMP [periplasm]. DAMP transport via diffusion (extracellular to periplasm), no gene assigned.
- D Arabinose [extracellular space] <=> D Arabinose [periplasm]. D-arabinose transport via diffusion (extracellular to periplasm), encoded by WP_015507164.1.
- Decanoate (n-C10:0) [extracellular space] <=> Decanoate (n-C10:0) [periplasm]. Decanoate transport via diffusion (extracellular to periplasm), no gene assigned.
- DCMP [extracellular space] <=> DCMP [periplasm]. DCMP transport via diffusion (extracellular to periplasm), no gene assigned.
- DGMP [extracellular space] <=> DGMP [periplasm]. DGMP transport via diffusion (extracellular to periplasm), no gene assigned.
- Deoxyguanosine [extracellular space] <=> Deoxyguanosine [periplasm]. Deoxyguanosine transport via diffusion (extracellular to periplasm), no gene assigned.
- D-Lactate [extracellular space] <=> D-Lactate [periplasm]. D-lactate transport via diffusion (extracellular to periplasm), no gene assigned.
- DTMP [extracellular space] <=> DTMP [periplasm]. DTMP transport via diffusion (extracellular to periplasm), no gene assigned.
- Ethanesulfonate [extracellular space] <=> Ethanesulfonate [periplasm]. Ethanesulfonate transport via diffusion (extracellular to periplasm), no gene assigned.
- Fe2+ [extracellular space] <=> Fe2+ [periplasm]. Iron (II) transport via diffusion (extracellular to periplasm), no gene assigned.
- Fumarate [extracellular space] <=> Fumarate [periplasm]. Fumarate transport via diffusion (extracellular to periplasm), no gene assigned.
- Beta D-Galactose [extracellular space] <=> Beta D-Galactose [periplasm]. Beta D-galactose transport via diffusion (extracellular to periplasm), no gene assigned.
- D-Glucose [extracellular space] <=> D-Glucose [periplasm]. Glucose transport via diffusion (extracellular to periplasm), no gene assigned.
- Glycine betaine [extracellular space] <=> Glycine betaine [periplasm]. Glycine betaine transport via diffusion (extracellular to periplasm), no gene assigned.
- GMP [extracellular space] <=> GMP [periplasm]. GMP transport via diffusion (extracellular to periplasm), no gene assigned.
- Guanosine [extracellular space] <=> Guanosine [periplasm]. Guanosine transport via diffusion (extracellular to periplasm), no gene assigned.
- H2O [extracellular space] <=> H2O [periplasm]. H2O transport via diffusion (extracellular to periplasm), spontaneous (no gene).
- L-Histidine [extracellular space] <=> L-Histidine [periplasm]. L-histidine transport via diffusion (extracellular to periplasm), no gene assigned.
- Isocitrate [extracellular space] <=> Isocitrate [periplasm]. Citrate transport via diffusion extracellular to periplasm, no gene assigned.
- L-Isoleucine [extracellular space] <=> L-Isoleucine [periplasm]. L-isoleucine transport via diffusion (extracellular to periplasm), no gene assigned.
- IMP [extracellular space] <=> IMP [periplasm]. IMP transport via diffusion (extracellular to periplasm), no gene assigned.
- Myo-Inositol [extracellular space] <=> Myo-Inositol [periplasm]. Inositol transport via diffusion (extracellular to periplasm), no gene assigned.
- Isethionic acid [extracellular space] <=> Isethionic acid [periplasm]. Isethionate transport via diffusion (extracellular to periplasm), no gene assigned.
- L-Lactate [extracellular space] <=> L-Lactate [periplasm]. L-lactate transport via diffusion (extracellular to periplasm), no gene assigned.
- Magnesium [extracellular space] <=> Magnesium [periplasm]. Magnesium (Mg+2) transport via diffusion (extracellular to periplasm), no gene assigned.
- Mn2+ [extracellular space] <=> Mn2+ [periplasm]. Manganese (Mn+2) transport via diffusion (extracellular to periplasm), no gene assigned.
- Methanesulfonate [extracellular space] <=> Methanesulfonate [periplasm]. Methanesulfonate transport via diffusion (extracellular to periplasm), no gene assigned.
- Ammonium [extracellular space] <=> Ammonium [periplasm]. Ammonia transport via diffusion (extracellular to periplasm), spontaneous (no gene).
- Oxaloacetate [extracellular space] <=> Oxaloacetate [periplasm]. Oxaloacetate transport via diffusion extracellular to periplasm (EC 5.3.2.2), no gene assigned.
- Octanoate (n-C8:0) [extracellular space] <=> Octanoate (n-C8:0) [periplasm]. Octanoate transport via diffusion (extracellular to periplasm), no gene assigned.
- Orotate [extracellular space] <=> Orotate [periplasm]. Orotate transport via diffusion (extracellular to periplasm), no gene assigned.
- Propionate (n-C3:0) [extracellular space] <=> Propionate (n-C3:0) [periplasm]. Propionate transport via diffusion, no gene assigned.
- L-Prolinylglycine [extracellular space] <=> L-Prolinylglycine [periplasm]. L-Prolinylglycine transport via diffusion (extracellular to periplasm), no gene assigned.
- Putrescine [extracellular space] <=> Putrescine [periplasm]. Putrescine transport via diffusion (extracellular to periplasm), no gene assigned.
- Raffinose [extracellular space] <=> Raffinose [periplasm]. Raffinose transport transport via diffusion extracellular to periplasm, encoded by WP_015507164.1.
- D-Ribose [extracellular space] <=> D-Ribose [periplasm]. Ribose transport via diffusion (extracellular to periplasm), no gene assigned.
- Salicin [extracellular space] <=> Salicin [periplasm]. Salicin transport transport via diffusion extracellular to periplasm, encoded by WP_015507164.1.
- Shikimate [extracellular space] <=> Shikimate [periplasm]. Shikimate transport via diffusion (extracellular to periplasm), no gene assigned.
- Spermidine [extracellular space] <=> Spermidine [periplasm]. Spermidine transport via diffusion (extracellular to periplasm), no gene assigned.
- Sucrose [extracellular space] <=> Sucrose [periplasm]. Sucrose transport transport via diffusion (extracellular to periplasm), no gene assigned.
- Sucrose [periplasm] => Sucrose [cytosol]. Sucrose transport via permease, encoded by WP_030305503.1.
- Sulfoacetate [extracellular space] <=> Sulfoacetate [periplasm]. Sulfoaceate transport via diffusion (extracellular to periplasm), no gene assigned.
- D-tartrate [extracellular space] <=> D-tartrate [periplasm]. D-tartrate transport via diffusion (extracellular to periplasm), no gene assigned.
- Thymidine [extracellular space] <=> Thymidine [periplasm]. Thymidine transport via diffusion (extracellular to periplasm), no gene assigned.
- UMP [extracellular space] <=> UMP [periplasm]. UMP transport via diffusion (extracellular to periplasm), no gene assigned.
- Uracil [extracellular space] <=> Uracil [periplasm]. Uracil transport via diffusion (extracellular to periplasm), no gene assigned.
- L-Valine [extracellular space] <=> L-Valine [periplasm]. L-valine transport via diffusion (extracellular to periplasm), no gene assigned.
- Xanthosine 5'-phosphate [extracellular space] <=> Xanthosine 5'-phosphate [periplasm]. XMP transport via diffusion (extracellular to periplasm), no gene assigned.

Subsystem: Transport, Outer Membrane Porin